Penicillin and cephalosporin biosynthesis - Azospirillum oryzae
KEGG pathway aoz00311
Organism: Azospirillum oryzae (Prokaryotes > Bacteria > Alphaproteobacteria > Azospirillum)
Derived from the reference map by orthology, which does not show that the pathway is active here.
Only part of this genome's gene assignments is listed here.
Class: Metabolism > Biosynthesis of other secondary metabolites

## Reactions
- Penicillin => 6-Aminopenicillanate. Penicillin + H2O <=> Carboxylate + 6-Aminopenicillanate (R02170, EC 3.5.1.11). Catalysed by penicillin G amidase: HUE56_17820.
- Penicillin => Penicilloic acid. Penicillin + H2O <=> Penicilloic acid (R06363, EC 3.5.2.6). Catalysed by beta-lactamase class A: bla (HUE56_27015).
